Terpenoid backbone biosynthesis - Campylobacter fetus subsp. venerealis 84-112
KEGG pathway cfz00900
Organism: Campylobacter fetus subsp. venerealis 84-112 (Prokaryotes > Bacteria > Campylobacterota > Campylobacter)
Genes are placed on KEGG's reference pathway by orthology. The organism may not use every step.
Class: Metabolism > Metabolism of terpenoids and polyketides

Terpenoids, also known as isoprenoids, are a large class of natural products consisting of isoprene (C5) units. There are two biosynthetic pathways, the mevalonate pathway and the non-mevalonate pathway or the MEP/DOXP pathway, for the terpenoid building blocks: isopentenyl diphosphate (IPP) and dimethylallyl diphosphate (DMAPP). The action of prenyltransferases then generates higher-order building blocks: geranyl diphosphate (GPP), farsenyl diphosphate (FPP), and geranylgeranyl diphosphate (GGPP), which are the precursors of monoterpenoids (C10), sesquiterpenoids (C15), and diterpenoids (C20), respectively. Condensation of these building blocks gives rise to the precursors of sterols (C30) and carotenoids (C40). The MEP/DOXP pathway is absent in higher animals and fungi, but in green plants the MEP/DOXP and mevalonate pathways co-exist in separate cellular compartments. The MEP/DOXP pathway, operating in the plastids, is responsible for the formation of essential oil monoterpenes and linalyl acetate, some sesquiterpenes, diterpenes, and carotenoids and phytol. The mevalonate pathway, operating in the cytosol, gives rise to triterpenes, sterols, and most sesquiterpenes.

[C5 isoprenoid biosynthesis, non-mevalonate pathway (module M00096, partly present)]
(1) D-Glyceraldehyde 3-phosphate + Pyruvate <=> 1-Deoxy-D-xylulose 5-phosphate. Pyruvate + D-Glyceraldehyde 3-phosphate <=> 1-Deoxy-D-xylulose 5-phosphate + CO2 (R05636, EC 2.2.1.7). Catalysed by 1-deoxy-D-xylulose-5-phosphate synthase: CSG_3460.
(2) 1-Deoxy-D-xylulose 5-phosphate => 2-C-Methyl-D-erythritol 4-phosphate. 2-C-Methyl-D-erythritol 4-phosphate + NADP+ <=> 1-Deoxy-D-xylulose 5-phosphate + NADPH + H+ (R05688, EC 1.1.1.267). Catalysed by 1-deoxy-D-xylulose-5-phosphate reductoisomerase: CSG_2920.
(3) 2-C-Methyl-D-erythritol 4-phosphate => 4-(Cytidine 5'-diphospho)-2-C-methyl-D-erythritol. 2-C-Methyl-D-erythritol 4-phosphate + CTP <=> 4-(Cytidine 5'-diphospho)-2-C-methyl-D-erythritol + Diphosphate (R05633, EC 2.7.7.60). Catalysed by 2-C-methyl-D-erythritol 4-phosphate cytidylyltransferase / 2-C-methyl-D-erythritol 2,4-cyclodiphosphate synthase: CSG_4890.
(4) 4-(Cytidine 5'-diphospho)-2-C-methyl-D-erythritol => 2-Phospho-4-(cytidine 5'-diphospho)-2-C-methyl-D-erythritol. 4-(Cytidine 5'-diphospho)-2-C-methyl-D-erythritol + ATP <=> 2-Phospho-4-(cytidine 5'-diphospho)-2-C-methyl-D-erythritol + ADP (R05634, EC 2.7.1.148). Catalysed by 4-diphosphocytidyl-2-C-methyl-D-erythritol kinase: CSG_12810.
(5) 2-Phospho-4-(cytidine 5'-diphospho)-2-C-methyl-D-erythritol => 2-C-Methyl-D-erythritol 2,4-cyclodiphosphate. 2-Phospho-4-(cytidine 5'-diphospho)-2-C-methyl-D-erythritol <=> 2-C-Methyl-D-erythritol 2,4-cyclodiphosphate + CMP (R05637, EC 4.6.1.12). Catalysed by 2-C-methyl-D-erythritol 4-phosphate cytidylyltransferase / 2-C-methyl-D-erythritol 2,4-cyclodiphosphate synthase: CSG_4890.
(6) 2-C-Methyl-D-erythritol 2,4-cyclodiphosphate => 1-Hydroxy-2-methyl-2-butenyl 4-diphosphate. 2-C-Methyl-D-erythritol 2,4-cyclodiphosphate + 2 Reduced ferredoxin <=> 1-Hydroxy-2-methyl-2-butenyl 4-diphosphate + H2O + 2 Oxidized ferredoxin (R08689, EC 1.17.7.1). Catalysed by (E)-4-hydroxy-3-methylbut-2-enyl-diphosphate synthase: CSG_10110. Alternatively: 1-Hydroxy-2-methyl-2-butenyl 4-diphosphate + H2O + Oxidized flavodoxin <=> 2-C-Methyl-D-erythritol 2,4-cyclodiphosphate + Reduced flavodoxin (R10859, EC 1.17.7.3). Catalysed by (E)-4-hydroxy-3-methylbut-2-enyl-diphosphate synthase: CSG_10110.
(7) 1-Hydroxy-2-methyl-2-butenyl 4-diphosphate => Isopentenyl diphosphate. 1-Hydroxy-2-methyl-2-butenyl 4-diphosphate + 2 Reduced ferredoxin + 2 H+ <=> Isopentenyl diphosphate + 2 Oxidized ferredoxin + H2O (R05884, EC 1.17.7.4). Catalysed by 4-hydroxy-3-methylbut-2-en-1-yl diphosphate reductase: CSG_13980.
(8) Isopentenyl diphosphate <=> Dimethylallyl diphosphate. Reaction R01123. No gene is listed for this step.

[C10-C20 isoprenoid biosynthesis, bacteria (module M00364, partly present)]
(1) Dimethylallyl diphosphate + Isopentenyl diphosphate => Geranyl diphosphate. Dimethylallyl diphosphate + Isopentenyl diphosphate <=> Diphosphate + Geranyl diphosphate (R01658, EC 2.5.1.1). Catalysed by geranylgeranyl diphosphate synthase, type II: CSG_690.
(2) Geranyl diphosphate + Isopentenyl diphosphate => trans,trans-Farnesyl diphosphate. Geranyl diphosphate + Isopentenyl diphosphate <=> Diphosphate + trans,trans-Farnesyl diphosphate (R02003, EC 2.5.1.10). Catalysed by geranylgeranyl diphosphate synthase, type II: CSG_690.
(3) trans,trans-Farnesyl diphosphate + Isopentenyl diphosphate => Geranylgeranyl diphosphate. trans,trans-Farnesyl diphosphate + Isopentenyl diphosphate <=> Diphosphate + Geranylgeranyl diphosphate (R02061, EC 2.5.1.29). Catalysed by geranylgeranyl diphosphate synthase, type II: CSG_690.

[Further reactions]
- trans-Anhydromevalonate 5-phosphate => Isopentenyl phosphate. trans-Anhydromevalonate 5-phosphate <=> Isopentenyl phosphate + CO2 (R12895, EC 4.1.1.126). Catalysed by flavin prenyltransferase: CSG_17970.
- 1-Hydroxy-2-methyl-2-butenyl 4-diphosphate => Dimethylallyl diphosphate. Dimethylallyl diphosphate + 2 Oxidized ferredoxin + H2O <=> 1-Hydroxy-2-methyl-2-butenyl 4-diphosphate + 2 Reduced ferredoxin + 2 H+ (R08210, EC 1.17.7.4). Catalysed by 4-hydroxy-3-methylbut-2-en-1-yl diphosphate reductase: CSG_13980.
- trans,trans-Farnesyl diphosphate => di-trans,poly-cis-Undecaprenyl diphosphate. trans,trans-Farnesyl diphosphate + 8 Isopentenyl diphosphate <=> di-trans,poly-cis-Undecaprenyl diphosphate + 8 Diphosphate (R06447, EC 2.5.1.31). Catalysed by undecaprenyl diphosphate synthase: CSG_12420.
- trans,trans-Farnesyl diphosphate => all-trans-Octaprenyl diphosphate. trans,trans-Farnesyl diphosphate + 5 Isopentenyl diphosphate <=> all-trans-Octaprenyl diphosphate + 5 Diphosphate (R09248, EC 2.5.1.90). Catalysed by octaprenyl-diphosphate synthase: CSG_6870.

[Compounds on the reference map, across all species]
Pyruvate; Acetyl-CoA; D-Glyceraldehyde 3-phosphate; Isopentenyl diphosphate; Dimethylallyl diphosphate; Acetoacetyl-CoA; Geranyl diphosphate; Geranylgeranyl diphosphate; (S)-3-Hydroxy-3-methylglutaryl-CoA; (R)-Mevalonate; trans,trans-Farnesyl diphosphate; (R)-5-Phosphomevalonate; (2E,6E)-Farnesol; (R)-5-Diphosphomevalonate; all-trans-Hexaprenyl diphosphate; cis-1,4-Polyisoprene; 2-trans,6-trans-Farnesal; all-trans-Nonaprenyl diphosphate; all-trans-Octaprenyl diphosphate; all-trans-Heptaprenyl diphosphate; all-trans-Pentaprenyl diphosphate; Protein C-terminal S-farnesyl-L-cysteine; di-trans,poly-cis-Undecaprenyl diphosphate; Protein C-terminal S-farnesyl-L-cysteine methyl ester; Phytyl diphosphate; ditrans,polycis-Polyprenyl diphosphate; Polyprenol; 2-C-Methyl-D-erythritol 4-phosphate; 4-(Cytidine 5'-diphospho)-2-C-methyl-D-erythritol; 2-Phospho-4-(cytidine 5'-diphospho)-2-C-methyl-D-erythritol; 1-Deoxy-D-xylulose 5-phosphate; 2-C-Methyl-D-erythritol 2,4-cyclodiphosphate; 1-Hydroxy-2-methyl-2-butenyl 4-diphosphate; Isoprene; 2-cis,6-trans-Farnesyl diphosphate; all-trans-Decaprenyl diphosphate; trans,octacis-Decaprenyl diphosphate; Farnesylcysteine; 2-cis,6-cis-Farnesyl diphosphate; tritrans,heptacis-Undecaprenyl diphosphate; trans,polycis-Polyprenyl diphosphate; S-Farnesyl protein; trans,trans-Farnesyl phosphate; Isopentenyl phosphate; (R)-Mevalonate 3-phosphate; (R)-Mevalonate 3,5-bisphosphate; trans-Anhydromevalonate 5-phosphate

[Related pathways]
- Glycolysis / Gluconeogenesis; Ubiquinone and other terpenoid-quinone biosynthesis; Cysteine and methionine metabolism
